Pathway: Starch and sucrose metabolism - Gulosibacter molinativorax
KEGG pathway gmn00500
Organism: Gulosibacter molinativorax (Prokaryotes > Bacteria > Actinomycetota > Gulosibacter)
Projected from a reference pathway through KEGG orthologs, so not all of it need apply to this organism.
Class: Metabolism > Carbohydrate metabolism

## Trehalose biosynthesis, D-glucose-1P => trehalose (module M00565, partly present)
1) D-Glucose 1-phosphate => ADP-glucose. ATP + D-Glucose 1-phosphate <=> Diphosphate + ADP-glucose (R00948, EC 2.7.7.27). Catalysed by glucose-1-phosphate adenylyltransferase: glgC (GMOLON4_785).
2) ADP-glucose => Amylose. Reaction R02421. No gene is listed for this step.
3) Amylose <=> Starch (R02110, EC 2.4.1.18). Catalysed by 1,4-alpha-glucan branching enzyme: glgB (GMOLON4_38).
4) Starch => Maltodextrin. Starch + n H2O <=> (n+1) Maltodextrin (R11261, EC 3.2.1.68). Catalysed by isoamylase: glgX (GMOLON4_40), glgX (GMOLON4_60).
5) Maltodextrin <=> 1-alpha-D-[(1->4)-alpha-D-Glucosyl](n-1)-alpha-D-glucopyranoside (R01824, EC 5.4.99.15). Catalysed by (1->4)-alpha-D-glucan 1-alpha-D-glucosylmutase: treY (GMOLON4_59).
6) 1-alpha-D-[(1->4)-alpha-D-Glucosyl](n-1)-alpha-D-glucopyranoside => alpha,alpha-Trehalose. 1-alpha-D-[(1->4)-alpha-D-Glucosyl](n-1)-alpha-D-glucopyranoside + H2O <=> alpha,alpha-Trehalose + Maltodextrin (R11256, EC 3.2.1.141). Catalysed by maltooligosyltrehalose trehalohydrolase: treZ (GMOLON4_58).

## Glycogen degradation, glycogen => glucose-6P (module M00855, partly present)
1) Starch => D-Glucose 1-phosphate. Starch + Orthophosphate <=> Amylose + D-Glucose 1-phosphate (R02111, EC 2.4.1.1). Catalysed by glycogen phosphorylase: glgP (GMOLON4_1032); 4-alpha-glucanotransferase: malQ (GMOLON4_1331).
2) D-Glucose 1-phosphate <=> D-Glucose 6-phosphate (R08639, EC 5.4.2.2). Catalysed by phosphoglucomutase: pgm (GMOLON4_2593).

## Further reactions
  D-Glucose 1-phosphate => UDP-glucose. UTP + D-Glucose 1-phosphate <=> Diphosphate + UDP-glucose (R00289, EC 2.7.7.9). Catalysed by UTP--glucose-1-phosphate uridylyltransferase: galU (GMOLON4_1709).
  D-Glucose 6-phosphate <=> D-Fructose 6-phosphate (R00771, EC 5.3.1.9). Catalysed by glucose-6-phosphate isomerase: pgi (GMOLON4_762).
  D-Glucose 1-phosphate + ADP-glucose => alpha-Maltose 1-phosphate. ADP-glucose + D-Glucose 1-phosphate <=> ADP + alpha-Maltose 1-phosphate (R11530, EC 2.4.1.342). Catalysed by alpha-maltose-1-phosphate synthase: glgA (GMOLON4_786).
  alpha-Maltose 1-phosphate => Amylose. alpha-Maltose 1-phosphate + Amylose(n) <=> Orthophosphate + Amylose(n+2) (R09994, EC 2.4.99.16). Catalysed by starch synthase (maltosyl-transferring): glgE (GMOLON4_39).
  Cellobiose => D-Glucose. Cellobiose + H2O <=> 2 D-Glucose (R00306, EC 3.2.1.21). Catalysed by beta-glucosidase: bglB (GMOLON4_1857).
  6-Phospho-beta-D-glucosyl-(1,4)-D-glucose => D-Glucose 6-phosphate + D-Glucose. 6-Phospho-beta-D-glucosyl-(1,4)-D-glucose + H2O <=> D-Glucose + D-Glucose 6-phosphate (R00839, EC 3.2.1.86). Catalysed by 6-phospho-beta-glucosidase: bgla (GMOLON4_332).
  Cellodextrin => Cellobiose + D-Glucose. Cellodextrin + (n-2) H2O <=> (n-2) D-Glucose + Cellobiose (R02887, EC 3.2.1.21). Catalysed by beta-glucosidase: bglB.
  Maltose => D-Glucose + Amylose. Amylose + n D-Glucose <=> n Maltose (R05196, EC 2.4.1.25). Catalysed by 4-alpha-glucanotransferase: malQ.
  beta-D-Glucoside => D-Glucose. beta-D-Glucoside + H2O <=> D-Glucose + ROH (R03527, EC 3.2.1.21). Catalysed by beta-glucosidase: bglB.
